Tetrahydrofolate biosynthesis in Caenorhabditis nigoni

Class: Cofactor biosynthesis. Proteins placed by automatic annotation (unreviewed entries).

Sub-pathway: 5,6,7,8-tetrahydrofolate from 7,8-dihydrofolate
Step 1 of 1: dihydrofolate reductase (EC 1.5.1.3). Genes: Cni-dhfr-1 (B9Z55_002215, A0A2G5VJE8)
  (6S)-5,6,7,8-tetrahydrofolate + NADP(+) = 7,8-dihydrofolate + NADPH + H(+) [RHEA:15009]
